Oxidative Phosphorylation in Maricaulis maris MCS10
Subsystem of EMBL GEMs Maricaulis maris MCS10, a genome-scale metabolic model of Maricaulis maris MCS10. It holds 19 reactions and 18 genes.
The model file names no subsystems; reactions are grouped by the subsystem or pathway that their identifiers have in BiGG, VMH, KEGG or MetaCyc, so a group may be only a fragment of its pathway.

reaction | equation | compartment | EC | gene rule | PMID
GLCDpp: Glucose dehydrogenase (ubiquinone-8 as acceptor) (periplasm) | Ubiquinone-8 [cytosol] + D-Glucose [periplasm] + H2O [periplasm] -> Ubiquinol-8 [cytosol] + D-Gluconate [periplasm] + H+ [periplasm] | several | - | WP_011642379.1 | -
LDH_D2: D-lactate dehydrogenase | D-Lactate + Ubiquinone-8 -> Pyruvate + Ubiquinol-8 | cytosol | - | - | -
L_LACD2: L-Lactate dehydrogenase (ubiquinone) | L-Lactate + Ubiquinone-8 -> Pyruvate + Ubiquinol-8 | cytosol | 1.1.2.3 | WP_011644054.1 | -
NADPHQR2: NADPH Quinone Reductase (Ubiquinone-8) | H+ + NADPH + Ubiquinone-8 -> NADP+ + Ubiquinol-8 | cytosol | - | WP_011644894.1 | -
NADTRHD: NAD transhydrogenase | NAD+ + NADPH -> NADH + NADP+ | cytosol | 1.6.1.3 | WP_011644477.1 and WP_011644479.1 | -
NO3R1: Nitrate reductase (Ubiquinol-8) | 2 H+ [cytosol] + Nitrate [cytosol] + Ubiquinol-8 [cytosol] -> H2O [cytosol] + Nitrite [cytosol] + Ubiquinone-8 [cytosol] + 2 H+ [extracellular space] | several | - | WP_011644633.1 and WP_011644634.1 and WP_011644635.1 and WP_011644636.1 | -
NO3R1pp: Nitrate reductase (Ubiquinol-8) (periplasm) | 2 H+ [cytosol] + Nitrate [cytosol] + Ubiquinol-8 [cytosol] -> H2O [cytosol] + Nitrite [cytosol] + Ubiquinone-8 [cytosol] + 2 H+ [periplasm] | several | - | WP_011644633.1 and WP_011644634.1 and WP_011644635.1 and WP_011644636.1 | -
QRr | H+ + NADPH + Ubiquinone -> NADP+ + Ubiquinol | cytosol | - | WP_011644505.1 | -
TETDHpp2: Tetrathionate Dehydrogenase Demethylmenaquinol 8 periplasm | 2-Demethylmenaquinol 8 [cytosol] + Tetrathionate [periplasm] -> 2-Demethylmenaquinone 8 [cytosol] + 2 H+ [periplasm] + 2 Thiosulfate [periplasm] | several | - | - | -
THD2: NAD(P) transhydrogenase | NADH [cytosol] + NADP+ [cytosol] + 2 H+ [extracellular space] -> 2 H+ [cytosol] + NAD+ [cytosol] + NADPH [cytosol] | several | 1.6.1.1 | WP_011644477.1 and WP_011644479.1 | -
THD2pp: NAD(P) transhydrogenase (periplasm) | NADH [cytosol] + NADP+ [cytosol] + 2 H+ [periplasm] -> 2 H+ [cytosol] + NAD+ [cytosol] + NADPH [cytosol] | several | 1.6.1.1 | WP_011644477.1 and WP_011644479.1 | -
TRDR: Thioredoxin reductase (NADPH) | H+ + NADPH + Oxidized thioredoxin -> NADP+ + Reduced thioredoxin | cytosol | 1.8.1.9 | WP_011644082.1 or WP_041637963.1 or (WP_011642030.1 and WP_011644082.1) or (WP_011644082.1 and WP_041637963.1) | -
CYO1a | 2 H+ [cytosol] + 2 Ferricytochrome c [cytosol] + Ubiquinol [cytosol] -> 2 H+ [extracellular space] + 2 Ferrocytochrome c C42H53FeN8O6S2 [cytosol] + Ubiquinone [cytosol] | several | - | - | -
CYO1b | 0.5 O2 + 2 Ferrocytochrome c C42H53FeN8O6S2 -> H2O + 2 Ferricytochrome c | cytosol | - | WP_011644166.1 and WP_011644167.1 and WP_011644170.1 and WP_011644171.1 | -
L_LACD3: L-Lactate dehydrogenase (menaquinone) | L-Lactate + Menaquinone 8 -> Menaquinol 8 + Pyruvate | cytosol | 1.1.2.3 | WP_011644054.1 | -
NO3R2: Nitrate reductase (Menaquinol-8) | 2 H+ [cytosol] + Menaquinol 8 [cytosol] + Nitrate [cytosol] -> H2O [cytosol] + Menaquinone 8 [cytosol] + Nitrite [cytosol] + 2 H+ [extracellular space] | several | - | WP_011644633.1 and WP_011644634.1 and WP_011644635.1 and WP_011644636.1 | -
NADH10: NADH dehydrogenase (menaquinone-8 & 0 protons) | H+ + Menaquinone 8 + NADH -> Menaquinol 8 + NAD+ | cytosol | - | WP_011643030.1 | -
NO3R2pp: Nitrate reductase (Menaquinol-8) (periplasm) | 2 H+ [cytosol] + Menaquinol 8 [cytosol] + Nitrate [cytosol] -> H2O [cytosol] + Menaquinone 8 [cytosol] + Nitrite [cytosol] + 2 H+ [periplasm] | several | - | WP_011644633.1 and WP_011644634.1 and WP_011644635.1 and WP_011644636.1 | -
NADPHQR3: NADPH Quinone Reductase (Menaquinone-8) | H+ + Menaquinone 8 + NADPH -> Menaquinol 8 + NADP+ | cytosol | - | WP_011643030.1 | -

Genes: WP_011644166.1, WP_011644167.1, WP_011644170.1, WP_011644171.1, WP_011642379.1, WP_011644054.1, WP_011643030.1, WP_011644894.1, WP_011644477.1, WP_011644479.1, WP_011644633.1, WP_011644634.1, WP_011644635.1, WP_011644636.1, WP_011644505.1, WP_011644082.1, WP_041637963.1, WP_011642030.1